Solute transport > carrier-mediated transport > solute transporter (MTCC)
Trifolium pratense, MapMan bin assignment (PLAZA 5.0)

Identifier: 24.2.13
Parent bin: Solute transport > carrier-mediated transport

Genes assigned to this bin (86):
- TPR.G1034
- TPR.G10702
- TPR.G11802
- TPR.G12163
- TPR.G12290
- TPR.G12293
- TPR.G12699
- TPR.G12783
- TPR.G12787
- TPR.G12824
- TPR.G13324
- TPR.G13388
- TPR.G13397
- TPR.G13454
- TPR.G1427
- TPR.G14616
- TPR.G15270
- TPR.G1565
- TPR.G15654
- TPR.G16346
- TPR.G16440
- TPR.G16945
- TPR.G16947
- TPR.G17055
- TPR.G17284
- TPR.G17459
- TPR.G17678
- TPR.G1815
- TPR.G1831
- TPR.G1841
- TPR.G18646
- TPR.G20653
- TPR.G21527
- TPR.G21538
- TPR.G21550
- TPR.G2249
- TPR.G22725
- TPR.G23036
- TPR.G23398
- TPR.G24401
- TPR.G25824
- TPR.G26058
- TPR.G26842
- TPR.G27524
- TPR.G27577
- TPR.G27620
- TPR.G2855
- TPR.G28707
- TPR.G29140
- TPR.G29982
- TPR.G30112
- TPR.G31487
- TPR.G3201
- TPR.G33777
- TPR.G33997
- TPR.G3544
- TPR.G35488
- TPR.G3590
- TPR.G35930
- TPR.G36635
- TPR.G36690
- TPR.G37084
- TPR.G37152
- TPR.G38269
- TPR.G38703
- TPR.G39429
- TPR.G39454
- TPR.G40236
- TPR.G4782
- TPR.G5196
- TPR.G5519
- TPR.G5538
- TPR.G6211
- TPR.G6689
- TPR.G6885
- TPR.G7379
- TPR.G7660
- TPR.G8062
- TPR.G8141
- TPR.G8208
- TPR.G8244
- TPR.G8843
- TPR.G8943
- TPR.G8975
- TPR.G9611
- TPR.G998
